Menaquinone biosynthesis in Planktotalea frisia

Class: Quinol/quinone metabolism. Proteins placed by automatic annotation (unreviewed entries).

Sub-pathway: menaquinol from 1,4-dihydroxy-2-naphthoate
Step 2 of 2: demethylmenaquinone methyltransferase (EC 2.1.1.163); 2-methoxy-6-polyprenyl-1,4-benzoquinol methylase (EC 2.1.1.201). Genes: ubiE (PFRI_08760, A0A1L9P088)
  a 2-demethylmenaquinol + S-adenosyl-L-methionine = a menaquinol + S-adenosyl-L-homocysteine + H(+) [RHEA:42640]
  a 2-methoxy-6-(all-trans-polyprenyl)benzene-1,4-diol + S-adenosyl-L-methionine = a 5-methoxy-2-methyl-3-(all-trans-polyprenyl)benzene-1,4-diol + S-adenosyl-L-homocysteine + H(+) [RHEA:28286]
